L-alanine degradation via dehydrogenase pathway in Streptomyces cellostaticus

Class: Amino-acid degradation. Proteins placed by automatic annotation (unreviewed entries).

Sub-pathway: NH(3) and pyruvate from L-alanine
Step 1 of 1: alanine dehydrogenase (EC 1.4.1.1). Genes: AQI88_35205 (A0A101NER4)
  L-alanine + NAD(+) + H2O = pyruvate + NH4(+) + NADH + H(+) [RHEA:18405]
